Organism: Hydrogenobacter hydrogenophilus. Proteins placed by automatic annotation (unreviewed entries).

Sub-pathway: AMP from ADP
Step 1 of 1: adenylate kinase (EC 2.7.4.3). Genes: adk (SAMN06265353_0244, A0A285NQG7)
  AMP + ATP = 2 ADP [RHEA:12973]

Pathway: AMP biosynthesis via salvage pathway (purine metabolism) in Hydrogenobacter hydrogenophilus.
